# Glycine, serine and threonine metabolism - Kurthia sp. 11kri321
KEGG pathway kur00260
Organism: Kurthia sp. 11kri321 (Prokaryotes > Bacteria > Bacilli > Kurthia)
Genes are placed on KEGG's reference pathway by orthology. The organism may not use every step.
Class: Metabolism > Amino acid metabolism

[Threonine biosynthesis, aspartate => homoserine => threonine (module M00018, complete in this genome)]
Step 1: L-Aspartate => 4-Phospho-L-aspartate. ATP + L-Aspartate <=> ADP + 4-Phospho-L-aspartate (R00480, EC 2.7.2.4). Catalysed by aspartate kinase: ASO14_1901, ASO14_938.
Step 2: 4-Phospho-L-aspartate => L-Aspartate 4-semialdehyde. L-Aspartate 4-semialdehyde + Orthophosphate + NADP+ <=> 4-Phospho-L-aspartate + NADPH + H+ (R02291, EC 1.2.1.11). Catalysed by aspartate-semialdehyde dehydrogenase: asd (ASO14_2097).
Step 3: L-Aspartate 4-semialdehyde <=> L-Homoserine. L-Homoserine + NAD+ <=> L-Aspartate 4-semialdehyde + NADH + H+ (R01773, EC 1.1.1.3). Catalysed by homoserine dehydrogenase: ASO14_2683. Alternatively: L-Homoserine + NADP+ <=> L-Aspartate 4-semialdehyde + NADPH + H+ (R01775, EC 1.1.1.3). Catalysed by homoserine dehydrogenase: ASO14_2683.
Step 4: L-Homoserine => O-Phospho-L-homoserine. ATP + L-Homoserine <=> ADP + O-Phospho-L-homoserine (R01771, EC 2.7.1.39). Catalysed by homoserine kinase: thrB (ASO14_255).
Step 5: O-Phospho-L-homoserine => L-Threonine. O-Phospho-L-homoserine + H2O <=> L-Threonine + Orthophosphate (R01466, EC 4.2.3.1). Catalysed by threonine synthase: thrC (ASO14_256).

[Glycine cleavage system (module M00621, complete in this genome)]
Step 1: Glycine + Lipoylprotein <=> [Protein]-S8-aminomethyldihydrolipoyllysine + CO2 (R03425, EC 1.4.4.2). Catalysed by glycine cleavage system P protein (glycine dehydrogenase) subunit 1: ASO14_1251; glycine cleavage system P protein (glycine dehydrogenase) subunit 2: ASO14_1252.
Step 2: [Protein]-S8-aminomethyldihydrolipoyllysine + Tetrahydrofolate <=> Dihydrolipoylprotein + 5,10-Methylenetetrahydrofolate + Ammonia (R04125, EC 2.1.2.10). Catalysed by glycine cleavage system T protein (aminomethyltransferase): gcvT (ASO14_1250).
Step 3: Dihydrolipoylprotein => Lipoylprotein. Dihydrolipoylprotein + NAD+ <=> Lipoylprotein + NADH + H+ (R03815, EC 1.8.1.4). Catalysed by dihydrolipoyl dehydrogenase: lpdA (ASO14_2274), lpdA (ASO14_1282).
Step 4: From the substrate of step 2: Glycine + Tetrahydrofolate => Ammonia + 5,10-Methylenetetrahydrofolate. Glycine + Tetrahydrofolate + NAD+ <=> 5,10-Methylenetetrahydrofolate + Ammonia + CO2 + NADH + H+ (R01221, EC 1.4.1.27). Catalysed by glycine cleavage system P protein (glycine dehydrogenase) subunit 1: ASO14_1251; glycine cleavage system P protein (glycine dehydrogenase) subunit 2: ASO14_1252; dihydrolipoyl dehydrogenase: lpdA; glycine cleavage system T protein (aminomethyltransferase): gcvT; glycine cleavage system H protein: gcvH (ASO14_674).

[Serine biosynthesis, glycerate-3P => serine (module M00020, partly present)]
Step 1: 3-Phospho-D-glycerate <=> 3-Phosphonooxypyruvate. 3-Phospho-D-glycerate + NAD+ <=> 3-Phosphonooxypyruvate + NADH + H+ (R01513, EC 1.1.1.95). Catalysed by D-3-phosphoglycerate dehydrogenase / 2-oxoglutarate reductase: serA (ASO14_544).
Step 2: 3-Phosphonooxypyruvate <=> O-Phospho-L-serine. Reaction R04173. No gene is listed for this step.
Step 3: O-Phospho-L-serine => L-Serine. O-Phospho-L-serine + H2O <=> L-Serine + Orthophosphate (R00582, EC 3.1.3.3). Catalysed by phosphoserine phosphatase: ASO14_543.

[Further reactions]
  Glycine <=> L-Serine. 5,10-Methylenetetrahydrofolate + Glycine + H2O <=> Tetrahydrofolate + L-Serine (R00945, EC 2.1.2.1). Catalysed by glycine hydroxymethyltransferase: ASO14_2532.
  L-Serine => Pyruvate. L-Serine <=> Pyruvate + Ammonia (R00220, EC 4.3.1.17, 4.3.1.19). Catalysed by L-serine dehydratase: sdaAA (ASO14_2187), sdaAB (ASO14_2188); threonine dehydratase: ilvA (ASO14_2600).
  Betaine aldehyde => Betaine. Betaine aldehyde + NAD+ + H2O <=> Betaine + NADH + 2 H+ (R02565, EC 1.2.1.8). Catalysed by betaine-aldehyde dehydrogenase: ASO14_2822.
  Betaine aldehyde => Betaine. Betaine aldehyde + NADP+ + H2O <=> Betaine + NADPH + 2 H+ (R02566, EC 1.2.1.8). Catalysed by betaine-aldehyde dehydrogenase: ASO14_2822.
  Glycine <=> L-2-Amino-3-oxobutanoic acid. Acetyl-CoA + Glycine <=> CoA + L-2-Amino-3-oxobutanoic acid (R00371, EC 2.3.1.29). Catalysed by glycine C-acetyltransferase: ASO14_2616.
  L-Threonine => 2-Oxobutanoate. L-Threonine <=> 2-Oxobutanoate + Ammonia (R00996, EC 4.3.1.19). Catalysed by threonine dehydratase: ilvA.
  D-Serine <=> Pyruvate. D-Serine <=> Pyruvate + Ammonia (R00221, EC 4.3.1.18). Catalysed by D-serine dehydratase: dsdA (ASO14_1299).
  L-Serine => Phosphatidylserine. CDP-diacylglycerol + L-Serine <=> CMP + Phosphatidylserine (R01800, EC 2.7.8.8). Catalysed by CDP-diacylglycerol---serine O-phosphatidyltransferase: pssA (ASO14_1086).
  L-Serine => L-Tryptophan. L-Serine + Indoleglycerol phosphate <=> L-Tryptophan + D-Glyceraldehyde 3-phosphate + H2O (R02722, EC 4.2.1.20). Catalysed by tryptophan synthase alpha chain: trpA (ASO14_1453); tryptophan synthase beta chain: trpB (ASO14_1452).
  D-Glycerate => 2-Phospho-D-glycerate. D-Glycerate + ATP <=> 2-Phospho-D-glycerate + ADP (R08572, EC 2.7.1.165). Catalysed by glycerate 2-kinase: ASO14_532.
  2-Phospho-D-glycerate <=> 3-Phospho-D-glycerate (R01518, EC 5.4.2.11, 5.4.2.12). Catalysed by 2,3-bisphosphoglycerate-dependent phosphoglycerate mutase: ASO14_185, ASO14_950; 2,3-bisphosphoglycerate-independent phosphoglycerate mutase: gpmI (ASO14_612).

[Modules complete in this genome]
  Threonine biosynthesis, aspartate => homoserine => threonine (M00018)
  Glycine cleavage system (M00621)
